Subunit: CSF3
Organism: Homo sapiens

Predicted complexes listed under this subunit:
CLIC3, CSF3 [hu.MAP3]
CLIC3, CSF3, SLC6A1 [hu.MAP3]
CSF3, MTCL3, HES3, B3GNT7, NRN1, ZDHHC7 [hu.MAP3]
CSF3, HES3, HGSNAT, B3GNT7, NRN1, ZDHHC7 [hu.MAP3]